Malonyl-CoA biosynthesis in Ramlibacter tataouinensis

Class: Lipid metabolism. Proteins placed by automatic annotation (unreviewed entries).

Sub-pathway: malonyl-CoA from acetyl-CoA
Step 1 of 1: biotin carboxylase (EC 6.3.4.14). Genes: UC35_04100 (A0A127JQH0), UC35_12490 (A0A127JZV0)
  N(6)-biotinyl-L-lysyl-[protein] + hydrogencarbonate + ATP = N(6)-carboxybiotinyl-L-lysyl-[protein] + ADP + phosphate + H(+) [RHEA:13501]
Step 1 of 1: acetyl-CoA carboxytransferase (EC 2.1.3.15). Genes: accA (UC35_01735, A0A127JPB7), accD (UC35_03285, A0A127JQ27)
  N(6)-carboxybiotinyl-L-lysyl-[protein] + acetyl-CoA = N(6)-biotinyl-L-lysyl-[protein] + malonyl-CoA [RHEA:54728]

Not placed at a step:
Other members. Genes: UC35_16395 (A0A127JW53)
